Phospholipid metabolism in Pseudogulbenkiania ferrooxidans 2002

Class: Lipid metabolism. Proteins placed by automatic annotation (unreviewed entries).

Member: acyl phosphate:glycerol-3-phosphate acyltransferase (EC 2.3.1.275). Genes: plsY (FuraDRAFT_1390, B9Z205)
  an acyl phosphate + sn-glycerol 3-phosphate = a 1-acyl-sn-glycero-3-phosphate + phosphate [RHEA:34075]
Member: phosphate acyltransferase (EC 2.3.1.274). Genes: plsX (FuraDRAFT_2979, B9Z6T2)
  a fatty acyl-[ACP] + phosphate = an acyl phosphate + holo-[ACP] [RHEA:42292]
